C5-Branched dibasic acid metabolism - Gallaecimonas kandeliae
KEGG pathway gkn00660
Organism: Gallaecimonas kandeliae (Prokaryotes > Bacteria > Enterobacteria > Gallaecimonas)
Genes are placed on KEGG's reference pathway by orthology. The organism may not use every step.
Class: Metabolism > Carbohydrate metabolism

## Isoleucine biosynthesis, pyruvate => 2-oxobutanoate (module M00535, partly present)
1. Pyruvate => (R)-2-Methylmalate. Reaction R07399. No gene is listed for this step.
2. (R)-2-Methylmalate <=> 2-Methylmaleate. (R)-2-Methylmalate <=> 2-Methylmaleate + H2O (R03896, EC 4.2.1.35). Catalysed by 3-isopropylmalate/(R)-2-methylmalate dehydratase large subunit: leuC (PVT67_05360); 3-isopropylmalate/(R)-2-methylmalate dehydratase small subunit: leuD (PVT67_05355).
3. 2-Methylmaleate <=> D-erythro-3-Methylmalate. 2-Methylmaleate + H2O <=> D-erythro-3-Methylmalate (R03898, EC 4.2.1.35). Catalysed by 3-isopropylmalate/(R)-2-methylmalate dehydratase large subunit: leuC; 3-isopropylmalate/(R)-2-methylmalate dehydratase small subunit: leuD.
4. D-erythro-3-Methylmalate <=> 2-Oxobutanoate. 2-Oxobutanoate + CO2 + NADH + H+ <=> D-erythro-3-Methylmalate + NAD+ (R00994, EC 1.1.1.85). Catalysed by 3-isopropylmalate dehydrogenase: leuB (PVT67_05350).

## Further reactions
* Pyruvate => (S)-2-Acetolactate. (S)-2-Acetolactate + CO2 <=> 2 Pyruvate (R00226, EC 2.2.1.6). Catalysed by acetolactate synthase I/II/III large subunit: ilvG (PVT67_08345); acetolactate synthase II small subunit: PVT67_08350.
* Itaconate <=> Itaconyl-CoA. ATP + Itaconate + CoA <=> ADP + Orthophosphate + Itaconyl-CoA (R02404, EC 6.2.1.5). Catalysed by succinyl-CoA synthetase alpha subunit: sucD (PVT67_07500); succinyl-CoA synthetase beta subunit: sucC (PVT67_07495).
